A KEGG organism pathway
Organism: Janibacter zhangyanbonis G349
Genes are placed on KEGG's reference pathway by orthology. The organism may not use every step.
Only part of this genome's gene assignments is listed here.

## Reactions
* Ubiquinone + NADH + H+ => Ubiquinol + NAD+. Ubiquinone + NADH + H+ + 4 H+ <=> Ubiquinol + NAD+ + 4 H+ (R11945, EC 7.1.1.2). Catalysed by NADH-quinone oxidoreductase subunit F: nuoF (ACQBJO_02720).

## Other genes on the map
* atpA (ACQBJO_04680): F-type H+/Na+-transporting ATPase subunit alpha [K02111; EC 7.1.2.2, 7.2.2.1]
* atpD (ACQBJO_04690): F-type H+/Na+-transporting ATPase subunit beta [K02112; EC 7.1.2.2, 7.2.2.1]
* qcrA (ACQBJO_07140): quinol---cytochrome c reductase iron-sulfur subunit [K03890; EC 7.1.1.8]

This pathway is Oxidative phosphorylation - Janibacter zhangyanbonis G349.
KEGG pathway jzh00190
Class: Metabolism > Energy metabolism

## Modules complete in this genome
* NADH:quinone oxidoreductase, prokaryotes (M00144)
* Cytochrome bc1 complex respiratory unit (M00151)
